One subsystem of Path2Models BMID000000141663, a genome-scale metabolic model of Cronobacter turicensis (strain DSM 18703 / LMG 23827 / z3032): 1 reaction and 3 genes.
The model assigns no subsystems; reactions are grouped by the KEGG pathway of their KEGG reaction, so a group may be only a fragment of its pathway. Arrows are two-way because the pipeline did not curate directions.

reaction | equation | compartment | EC | gene rule | PMID
urea-1-carboxylate amidohydrolase | 3 H(+) + urea-1-carboxylate + H2O ⇌ 2 CO(2) + 2 NH4(+) | intracellular | 3.5.1.54 | CTU_21870 or MetaCyc_GI0P_2244_MONOMER or MetaCyc_GI0P_2245_MONOMER | -

Subsystem: Atrazine degradation